Reactions without an EC number in the metabolic network rhea_SACS2 of Saccharolobus solfataricus (strain ATCC 35092 / DSM 1617 / JCM 11322 / P2) (Sulfolobus solfataricus)

- S-sulfanyl-L-cysteinyl-[cysteine desulfurase] + [ThiS sulfur-carrier protein]-C-terminal Gly-Gly-AMP + AH2 <=> L-cysteinyl-[cysteine desulfurase] + AMP + [ThiS sulfur-carrier protein]-C-terminal-Gly-aminoethanethioate + A [generic compartment 1]. Genes: thiI
- 2 Fe(2+) + 2 H(+) + H2O2 <=> 2 Fe(3+) + 2 H2O [generic compartment 1]. Genes: dps
- 4-demethylwyosine(37) in tRNA(Phe) + S-adenosyl-L-methionine <=> isowyosine(37) in tRNA(Phe) + S-adenosyl-L-homocysteine [generic compartment 1]. Genes: taw21
- glycine + 5,10-methylenetetrahydrosulfopterin + H2O <=> L-serine + tetrahydrosulfopterin [generic compartment 1]. Genes: glyA
- cyclic tetraadenylate <=> 2 5'-hydroxy-diadenylate 2',3'-cylic phosphate [generic compartment 1]. Genes: crn1 or SSO_RS06820
- a tRNA with a 3' CCA end + 2 CTP + ATP <=> 3 diphosphate + a tRNA with a 3' CCACCA end [generic compartment 1]. Genes: cca
